Biotin biosynthesis in Seonamhaeicola sediminis

Class: Cofactor biosynthesis. Proteins placed by automatic annotation (unreviewed entries).

Sub-pathway: 7,8-diaminononanoate from 8-amino-7-oxononanoate (SAM route)
Step 1 of 1: adenosylmethionine--8-amino-7-oxononanoate transaminase (EC 2.6.1.62). Genes: bioA (E1J38_003535, A0A562YG57)
  (8S)-8-amino-7-oxononanoate + S-adenosyl-L-methionine = S-adenosyl-4-methylsulfanyl-2-oxobutanoate + (7R,8S)-7,8-diammoniononanoate [RHEA:16861]

Sub-pathway: biotin from 7,8-diaminononanoate
Step 1 of 2: dethiobiotin synthase (EC 6.3.3.3). Genes: bioD (E1J38_003530, A0A562YH58)
  (7R,8S)-7,8-diammoniononanoate + CO2 + ATP = (4R,5S)-dethiobiotin + ADP + phosphate + 3 H(+) [RHEA:15805]
Step 2 of 2: biotin synthase (EC 2.8.1.6). Genes: bioB (E1J38_003545, A0A562YG65)
  (4R,5S)-dethiobiotin + (sulfur carrier)-SH + 2 reduced [2Fe-2S]-[ferredoxin] + 2 S-adenosyl-L-methionine = (sulfur carrier)-H + biotin + 2 5'-deoxyadenosine + 2 L-methionine + 2 oxidized [2Fe-2S]-[ferredoxin] [RHEA:22060]
